Organism: Oryza sativa Japonica Group
Source: MapMan bin assignment (MapMan store resource 541)

Regulatory protein (1):
- LOC4333629 (membralin-like protein At1g60995)

MapMan bin: Lipid metabolism > phytosterol metabolism > phytosterol homeostasis
Identifier: 5.5.5
Parent bin: Lipid metabolism > phytosterol metabolism
Child terms with annotated genes: Lipid metabolism > phytosterol metabolism > phytosterol homeostasis > regulatory protein (HISE1) (1)
